Pathway: Alanine, aspartate and glutamate metabolism - Aphis gossypii (cotton aphid)
KEGG pathway ags00250
Organism: Aphis gossypii (cotton aphid) (Eukaryotes > Animals > Insects > other Insecta)
Projected from a reference pathway through KEGG orthologs, so not all of it need apply to this organism.
Class: Metabolism > Amino acid metabolism

## GABA (gamma-Aminobutyrate) shunt (module M00027, complete in this genome)
(1) L-Glutamate => 4-Aminobutanoate. L-Glutamate <=> 4-Aminobutanoate + CO2 (R00261, EC 4.1.1.15). Catalysed by glutamate decarboxylase: Gad1 (114126474).
(2) 4-Aminobutanoate <=> Succinate semialdehyde. 4-Aminobutanoate + 2-Oxoglutarate <=> Succinate semialdehyde + L-Glutamate (R01648, EC 2.6.1.19). Catalysed by 4-aminobutyrate aminotransferase / (S)-3-amino-2-methylpropionate transaminase: Gabat (114132913).
(3) Succinate semialdehyde => Succinate. Succinate semialdehyde + NAD+ + H2O <=> Succinate + NADH + H+ (R00713, EC 1.2.1.24). Catalysed by succinate-semialdehyde dehydrogenase: Ssadh (114118948).

## Further reactions
* L-Glutamate <=> Ammonia + 2-Oxoglutarate. L-Glutamate + NAD+ + H2O <=> 2-Oxoglutarate + Ammonia + NADH + H+ (R00243, EC 1.4.1.3). Catalysed by glutamate dehydrogenase (NAD(P)+): Gdh (114128528).
* L-Glutamine + 2-Oxoglutarate => L-Glutamate. 2 L-Glutamate + NAD+ <=> L-Glutamine + 2-Oxoglutarate + NADH + H+ (R00093, EC 1.4.1.14). Catalysed by glutamate synthase (NADH): 114126871.
* L-Glutamate <=> Ammonia + 2-Oxoglutarate. L-Glutamate + NADP+ + H2O <=> 2-Oxoglutarate + Ammonia + NADPH + H+ (R00248, EC 1.4.1.3). Catalysed by glutamate dehydrogenase (NAD(P)+): Gdh.
* L-Glutamate => L-Glutamine. ATP + L-Glutamate + Ammonia <=> ADP + Orthophosphate + L-Glutamine (R00253, EC 6.3.1.2). Catalysed by glutamine synthetase: Gs2 (114129360).
* L-Glutamine => Ammonia + L-Glutamate. L-Glutamine + H2O <=> L-Glutamate + Ammonia (R00256, EC 6.3.5.5). Catalysed by carbamoyl-phosphate synthase / aspartate carbamoyltransferase / dihydroorotase: rudimentary (114131175).
* L-Glutamine => Carbamoyl phosphate. 2 ATP + L-Glutamine + HCO3- + H2O <=> 2 ADP + Orthophosphate + L-Glutamate + Carbamoyl phosphate (R00575, EC 6.3.5.5). Catalysed by carbamoyl-phosphate synthase / aspartate carbamoyltransferase / dihydroorotase: rudimentary.
* 2-Oxoglutaramate => 2-Oxoglutarate. 2-Oxoglutaramate + H2O <=> 2-Oxoglutarate + Ammonia (R00269, EC 3.5.1.3). Catalysed by omega-amidase: 114129198, 114129203, 114130863.
* L-Glutamine => D-Glucosamine 6-phosphate. L-Glutamine + D-Fructose 6-phosphate <=> L-Glutamate + D-Glucosamine 6-phosphate (R00768, EC 2.6.1.16). Catalysed by glutamine---fructose-6-phosphate transaminase (isomerizing): 114118936.
* L-Glutamine => 5-Phosphoribosylamine. 5-Phosphoribosylamine + Diphosphate + L-Glutamate <=> L-Glutamine + 5-Phospho-alpha-D-ribose 1-diphosphate + H2O (R01072, EC 2.4.2.14). Catalysed by amidophosphoribosyltransferase: 114121208.
* (S)-1-Pyrroline-5-carboxylate <=> L-Glutamate. (S)-1-Pyrroline-5-carboxylate + NAD+ + 2 H2O <=> L-Glutamate + NADH + H+ (R00707, EC 1.2.1.88). Catalysed by 1-pyrroline-5-carboxylate dehydrogenase: P5CDh1 (114131050).
* (S)-1-Pyrroline-5-carboxylate <=> L-Glutamate. (S)-1-Pyrroline-5-carboxylate + NADP+ + 2 H2O <=> L-Glutamate + NADPH + H+ (R00708, EC 1.2.1.88). Catalysed by 1-pyrroline-5-carboxylate dehydrogenase: P5CDh1.
* L-Alanine <=> Pyruvate. L-Alanine + 2-Oxoglutarate <=> Pyruvate + L-Glutamate (R00258, EC 2.6.1.2). Catalysed by alanine transaminase: 114122348.
* L-Alanine => Pyruvate. L-Alanine + Glyoxylate <=> Pyruvate + Glycine (R00369, EC 2.6.1.44). Catalysed by alanine-glyoxylate transaminase / (R)-3-amino-2-methylpropionate-pyruvate transaminase: 114130714.
* 2-Oxosuccinamate => Oxaloacetate. 2-Oxosuccinamate + H2O <=> Oxaloacetate + Ammonia (R00348, EC 3.5.1.3). Catalysed by omega-amidase: 114129198, 114129203, 114130863.
* L-Aspartate <=> Oxaloacetate. L-Aspartate + 2-Oxoglutarate <=> Oxaloacetate + L-Glutamate (R00355, EC 2.6.1.1). Catalysed by aspartate aminotransferase, cytoplasmic: Got1 (114127965), 114130486, 114130497; aspartate aminotransferase, mitochondrial: Got2 (114127060).
* D-Aspartate => Oxaloacetate. D-Aspartate + H2O + Oxygen <=> Oxaloacetate + Ammonia + Hydrogen peroxide (R00359, EC 1.4.3.1). Catalysed by D-aspartate oxidase: 114124299.
* L-Asparagine => L-Aspartate. L-Asparagine + H2O <=> L-Aspartate + Ammonia (R00485, EC 3.5.1.1). Catalysed by L-asparaginase / beta-aspartyl-peptidase: 114126287.
* L-Aspartate <=> L-Asparagine. ATP + L-Aspartate + L-Glutamine + H2O <=> AMP + Diphosphate + L-Asparagine + L-Glutamate (R00578, EC 6.3.5.4). Catalysed by asparagine synthase (glutamine-hydrolysing): AsnS (114130042).
* L-Aspartate => N6-(1,2-Dicarboxyethyl)-AMP. GTP + IMP + L-Aspartate <=> GDP + Orthophosphate + N6-(1,2-Dicarboxyethyl)-AMP (R01135, EC 6.3.4.4). Catalysed by adenylosuccinate synthase: Adss (126551766).
* N6-(1,2-Dicarboxyethyl)-AMP => Fumarate. N6-(1,2-Dicarboxyethyl)-AMP <=> Fumarate + AMP (R01083, EC 4.3.2.2). Catalysed by adenylosuccinate lyase: 126550734.
* L-Aspartate => N-Carbamoyl-L-aspartate. Carbamoyl phosphate + L-Aspartate <=> Orthophosphate + N-Carbamoyl-L-aspartate (R01397, EC 2.1.3.2). Catalysed by carbamoyl-phosphate synthase / aspartate carbamoyltransferase / dihydroorotase: rudimentary.

## Compounds on the reference map, across all species
Ammonia; Pyruvate; L-Glutamate; 2-Oxoglutarate; Oxaloacetate; L-Alanine; Succinate; L-Aspartate; L-Glutamine; Fumarate; L-Asparagine; Citrate; Carbamoyl phosphate; Succinate semialdehyde; 4-Aminobutanoate; D-Glucosamine 6-phosphate; D-Aspartate; N-Carbamoyl-L-aspartate; 2-Oxoglutaramate; N-Acetyl-L-aspartate; 2-Oxosuccinamate; 5-Phosphoribosylamine; N-(L-Arginino)succinate; N6-(1,2-Dicarboxyethyl)-AMP; (S)-1-Pyrroline-5-carboxylate; N-Acetylaspartylglutamate; beta-Citryl-L-glutamate; N-Acetylaspartylglutamylglutamate

## Modules complete in this genome
* GABA (gamma-Aminobutyrate) shunt (M00027)

## Related pathways
* Glycolysis / Gluconeogenesis; Citrate cycle (TCA cycle); Arginine biosynthesis; Purine metabolism; Pyrimidine metabolism; Glycine, serine and threonine metabolism; Arginine and proline metabolism; Histidine metabolism; beta-Alanine metabolism; Glutathione metabolism; Amino sugar and nucleotide sugar metabolism; Pyruvate metabolism; Glyoxylate and dicarboxylate metabolism; Butanoate metabolism; Nicotinate and nicotinamide metabolism; Pantothenate and CoA biosynthesis; Porphyrin metabolism; Nitrogen metabolism
